Mismatch repair - Paradevosia tibetensis
KEGG pathway yti03430
Organism: Paradevosia tibetensis (Prokaryotes > Bacteria > Alphaproteobacteria > Paradevosia)
Derived from the reference map by orthology, which does not show that the pathway is active here.
Class: Genetic Information Processing > Replication and repair

Genes:
* mutS (FNA67_21565): DNA mismatch repair protein MutS [K03555]
* mutL (FNA67_04790): DNA mismatch repair endonuclease MutL [K03572]
* FNA67_18450: ATP-dependent helicase [K03657; EC 5.6.2.4]
* FNA67_14845: AAA family ATPase [K03657; EC 5.6.2.4]
* FNA67_04820: exodeoxyribonuclease VII large subunit [K03601; EC 3.1.11.6]
* FNA67_05545: exodeoxyribonuclease VII small subunit [K03602; EC 3.1.11.6]
* recJ (FNA67_09880): single-stranded-DNA-specific exonuclease RecJ [K07462; EC 3.1.-.-]
* FNA67_11340: single-stranded DNA-binding protein [K03111]
* dnaE (FNA67_11005): DNA polymerase III subunit alpha [K02337; EC 2.7.7.7]
* FNA67_00010: DNA polymerase III subunit beta [K02338; EC 2.7.7.7]
* dnaN (FNA67_09515): DNA polymerase III subunit beta [K02338; EC 2.7.7.7]
* FNA67_02750: DNA polymerase III subunit gamma/tau [K02343; EC 2.7.7.7]
* holA (FNA67_21015): DNA polymerase III subunit delta [K02340; EC 2.7.7.7]
* FNA67_10750: AAA family ATPase [K02341; EC 2.7.7.7]
* dnaQ (FNA67_21075): DNA polymerase III subunit epsilon [K02342; EC 2.7.7.7]
* FNA67_08785: DNA polymerase III subunit chi [K02339; EC 2.7.7.7]
* ligA (FNA67_14880): NAD-dependent DNA ligase LigA [K01972; EC 6.5.1.2]
* FNA67_01185: DNA adenine methylase [K06223; EC 2.1.1.72]
